Organism: Paraperlucidibaca baekdonensis. Proteins placed by automatic annotation (unreviewed entries).

Sub-pathway: protein N(6)-(lipoyl)lysine from octanoyl-[acyl-carrier-protein]
Step 1 of 2: lipoyl(octanoyl) transferase (EC 2.3.1.181). Genes: lipB (DFR26_0661, A0A3E0HA95)
  octanoyl-[ACP] + L-lysyl-[protein] = N(6)-octanoyl-L-lysyl-[protein] + holo-[ACP] + H(+) [RHEA:17665]
Step 2 of 2: lipoyl synthase (EC 2.8.1.8). Genes: lipA (DFR26_0651, A0A3E0HA90)
  [[Fe-S] cluster scaffold protein carrying a second [4Fe-4S](2+) cluster] + N(6)-octanoyl-L-lysyl-[protein] + 2 oxidized [2Fe-2S]-[ferredoxin] + 2 S-adenosyl-L-methionine + 4 H(+) = [[Fe-S] cluster scaffold protein] + N(6)-[(R)-dihydrolipoyl]-L-lysyl-[protein] + 4 Fe(3+) + 2 hydrogen sulfide + 2 5'-deoxyadenosine + 2 L-methionine + 2 reduced [2Fe-2S]-[ferredoxin] [RHEA:16585]

Pathway: protein lipoylation via endogenous pathway (protein modification) in Paraperlucidibaca baekdonensis.
